Secondary metabolism > terpenoids > carotenoid biosynthesis > xanthophylls > violaxanthin de-epoxidase (VDE)
Marchantia polymorpha, MapMan bin assignment (MapMan store resource 538)

Identifier: 9.1.6.2.2
Parent bin: Secondary metabolism > terpenoids > carotenoid biosynthesis > xanthophylls

Genes assigned to this bin (1):
- mapoly0111s0023
